Dimethylallyl diphosphate biosynthesis in Lachancea lanzarotensis

Class: Isoprenoid biosynthesis. Proteins placed by automatic annotation (unreviewed entries).

Sub-pathway: dimethylallyl diphosphate from isopentenyl diphosphate
Step 1 of 1: isopentenyl-diphosphate Delta-isomerase (EC 5.3.3.2). Genes: LALA0_S10e02344g (A0A0C7MVX7)
  isopentenyl diphosphate = dimethylallyl diphosphate [RHEA:23284]
